Phosphatidylglycerol biosynthesis in Acanthochromis polyacanthus

Class: Phospholipid metabolism. Proteins placed by automatic annotation (unreviewed entries).

Sub-pathway: phosphatidylglycerol from CDP-diacylglycerol
Step 1 of 2: CDP-diacylglycerol--glycerol-3-phosphate 1-phosphatidyltransferase (EC 2.7.8.5). Genes: ENSAPOG00000024513.1 (A0A3Q1FUE2)
  a CDP-1,2-diacyl-sn-glycerol + sn-glycerol 3-phosphate = a 1,2-diacyl-sn-glycero-3-phospho-(1'-sn-glycero-3'-phosphate) + CMP + H(+) [RHEA:12593]
